Organism: Homo sapiens

Predicted complexes listed under this subunit:
ARL8A, [this subunit], SPG21 [hu.MAP3]
F2R, GRPR, USP30, [this subunit] [hu.MAP3]
TKFC, ARL8A, [this subunit], SPG21 [hu.MAP3]
SRPRA, THEM6, [this subunit], TMX2, SRPRB [hu.MAP2]
F2R, GRPR, USP30, ATP8B4, TMEM230, [this subunit] [hu.MAP3]

Subunit: ARL8B